Organism: Eubacterium aggregans. Proteins placed by automatic annotation (unreviewed entries).

Sub-pathway: 2-hydroxy-3-oxobutyl phosphate from D-ribulose 5-phosphate
Step 1 of 1: 3,4-dihydroxy-2-butanone-4-phosphate synthase (EC 4.1.99.12); GTP cyclohydrolase II (EC 3.5.4.25). Genes: ribBA (SAMN04515656_1267, A0A1H4DN03)
  D-ribulose 5-phosphate = (2S)-2-hydroxy-3-oxobutyl phosphate + formate + H(+) [RHEA:18457]
  GTP + 4 H2O = 2,5-diamino-6-hydroxy-4-(5-phosphoribosylamino)-pyrimidine + formate + 2 phosphate + 3 H(+) [RHEA:23704]

Sub-pathway: 5-amino-6-(D-ribitylamino)uracil from GTP
Step 2 of 4: diaminohydroxyphosphoribosylaminopyrimidine deaminase (EC 3.5.4.26); 5-amino-6-(5-phosphoribosylamino)uracil reductase (EC 1.1.1.193). Genes: SAMN04515656_1265 (A0A1H4DML6)
  2,5-diamino-6-hydroxy-4-(5-phosphoribosylamino)-pyrimidine + H2O + H(+) = 5-amino-6-(5-phospho-D-ribosylamino)uracil + NH4(+) [RHEA:21868]
  5-amino-6-(5-phospho-D-ribitylamino)uracil + NADP(+) = 5-amino-6-(5-phospho-D-ribosylamino)uracil + NADPH + H(+) [RHEA:17845]

Sub-pathway: riboflavin from 2-hydroxy-3-oxobutyl phosphate and 5-amino-6-(D-ribitylamino)uracil
Step 1 of 2: 6,7-dimethyl-8-ribityllumazine synthase (EC 2.5.1.78). Genes: ribH (SAMN04515656_1268, A0A1H4DMV2)
  (2S)-2-hydroxy-3-oxobutyl phosphate + 5-amino-6-(D-ribitylamino)uracil = 6,7-dimethyl-8-(1-D-ribityl)lumazine + phosphate + 2 H2O + H(+) [RHEA:26152]

Pathway: riboflavin biosynthesis (cofactor biosynthesis) in Eubacterium aggregans.
